Organism: Cajanus Cajan
Source: PigeonpeaCyc enzyme list, placed on PMN pathways by enzyme name (computationally predicted pathway/genome database)

Reactions in order:
1. hν [cytosol] + 2 plastoquinone + 4 H+ [out] + 2 H2O [in] => 2 plastoquinol + 4 H+ [in] + dioxygen [in] (EC 1.10.3.9)
   enzyme: photosystem II, encoded by CAJAN_19685.1, CAJAN_47638.1, CAJAN_38988.1, CAJAN_37016.1, CAJAN_30413.1, CAJAN_18142.1, CAJAN_47889.1, CAJAN_18953.1, CAJAN_19081.1, CAJAN_29078.1, CAJAN_08873.1, CAJAN_10273.1, CAJAN_10275.1, CAJAN_05098.1, CAJAN_05099.1, CAJAN_06341.1, CAJAN_14576.1, CAJAN_28955.1, CAJAN_28956.1, CAJAN_28977.1, CAJAN_28978.1, CAJAN_38363.1, CAJAN_42774.1, CAJAN_38603.1, CAJAN_43598.1, CAJAN_39816.1, CAJAN_45975.1, CAJAN_47368.1, CAJAN_00549.1, CAJAN_16271.1, CAJAN_04043.1, CAJAN_40767.1, CAJAN_40768.1, CAJAN_36235.1, CAJAN_47550.1
2. a plastoquinol + 2 oxidized plastocyanin [in] + 2 H+ [out] => a plastoquinone + 4 H+ [in] + 2 reduced plastocyanin [in] (EC 7.1.1.6)
   enzyme: plastoquinol-plastocyanin reductase, encoded by CAJAN_20700.1, CAJAN_17712.1, CAJAN_13752.1, CAJAN_14578.1, CAJAN_28954.1, CAJAN_28962.1, CAJAN_29762.1
3. hν [cytosol] + a reduced plastocyanin [in] + an oxidized ferredoxin [iron-sulfur] cluster [out] => an oxidized plastocyanin [in] + a reduced ferredoxin [iron-sulfur] cluster [out] (EC 1.97.1.12)
   enzyme: photosystem I, encoded by CAJAN_20665.1, CAJAN_20666.1, CAJAN_20667.1, CAJAN_25569.1, CAJAN_30409.1, CAJAN_30410.1, CAJAN_38063.1, CAJAN_18896.1, CAJAN_46851.1, CAJAN_46950.1, CAJAN_10968.1, CAJAN_39861.1, CAJAN_13889.1, CAJAN_15273.1, CAJAN_28973.1, CAJAN_28974.1, CAJAN_38359.1, CAJAN_38360.1, CAJAN_42770.1, CAJAN_42771.1, CAJAN_44562.1, CAJAN_23493.1, CAJAN_01638.1, CAJAN_03261.1, CAJAN_03541.1, CAJAN_03542.1, CAJAN_03908.1, CAJAN_40790.1, CAJAN_21697.1
4. NADP+ [out] + H+ [out] + 2 reduced ferredoxin [iron-sulfur] cluster [out] <=> 2 oxidized ferredoxin [iron-sulfur] cluster [out] + NADPH [out] (EC 1.18.1.2)
   enzyme: ferredoxin-NADP+ reductase, encoded by CAJAN_12510.1, CAJAN_12723.1, CAJAN_16547.1

Genes (74): CAJAN_19685.1, CAJAN_47638.1, CAJAN_38988.1, CAJAN_37016.1, CAJAN_30413.1, CAJAN_18142.1, CAJAN_47889.1, CAJAN_18953.1, CAJAN_19081.1, CAJAN_29078.1, CAJAN_08873.1, CAJAN_10273.1, CAJAN_10275.1, CAJAN_05098.1, CAJAN_05099.1, CAJAN_06341.1, CAJAN_14576.1, CAJAN_28955.1, CAJAN_28956.1, CAJAN_28977.1, CAJAN_28978.1, CAJAN_38363.1, CAJAN_42774.1, CAJAN_38603.1, CAJAN_43598.1, CAJAN_39816.1, CAJAN_45975.1, CAJAN_47368.1, CAJAN_00549.1, CAJAN_16271.1, CAJAN_04043.1, CAJAN_40767.1, CAJAN_40768.1, CAJAN_36235.1, CAJAN_47550.1, CAJAN_20700.1, CAJAN_17712.1, CAJAN_13752.1, CAJAN_14578.1, CAJAN_28954.1, CAJAN_28962.1, CAJAN_29762.1, CAJAN_20665.1, CAJAN_20666.1, CAJAN_20667.1, CAJAN_25569.1, CAJAN_30409.1, CAJAN_30410.1, CAJAN_38063.1, CAJAN_18896.1, CAJAN_46851.1, CAJAN_46950.1, CAJAN_10968.1, CAJAN_39861.1, CAJAN_13889.1, CAJAN_15273.1, CAJAN_28973.1, CAJAN_28974.1, CAJAN_38359.1, CAJAN_38360.1, CAJAN_42770.1, CAJAN_42771.1, CAJAN_44562.1, CAJAN_23493.1, CAJAN_01638.1, CAJAN_03261.1, CAJAN_03541.1, CAJAN_03542.1, CAJAN_03908.1, CAJAN_40790.1, CAJAN_21697.1, CAJAN_12510.1, CAJAN_12723.1, CAJAN_16547.1

This is the pathway photosynthesis light reactions

Identifier: PWY-101
Pathway class: Electron Transfer Chains; Photosynthesis
Part of: oxygenic photosynthesis
Expected taxonomic range: Cyanobacteriota; Dictyochophyceae; Glaucocystophyceae; Chlorarachniophyceae; Raphidophyceae; Eustigmatophyceae; Dinophyceae; Chromerida; Bacillariophyta; Cryptophyta; Haptophyceae; Xanthophyceae; Chlorophyta; Euglenozoa; Rhodophyta; Phaeophyceae; Chrysophyceae; Bacteria; Viridiplantae
Evidence in the reference record: experimental

Summary (from the reference record of this pathway):
Photosynthesis is composed of two processes, the light reactions and the dark reactions. The light reactions take place in the two photosystems - photosystem I and photosystem II, where light energy is harvested and is used to power the transfer of electrons from water, via a series of electron donors and acceptors, to the final acceptor NADP+, which is reduced to NADPH. The NADPH generated by the light reactions is used for sugar synthesis in the dark reactions. The light reactions also generate a proton motive force across the thylakoid membrane, and the proton gradient is used to synthesize ATP. There are two general chemical reactions involved in the light reactions: water oxidation in photosystem II, and NADP reduction in photosystem I. Both of the photosystems are large multiprotein complexes contained within the thylakoid membranes of all types of plants, algae and cyanobacteria, and both photosystems capture the light by means of large antennae systems, consisting of chlorophylls and carotenoids. Photosystem II (PSII) utilizes solar energy for splitting water molecules, and transfers the electrons obtained from the water molecule via an electron transfer chain that ends with a plastoquinone. The excitation of the photosystem II reaction center (RC) via light absorption by chlorophylls in the antenna drives the transfer of a very high potential electron from the cluster of four chlorophylls bound to the D1- and D2-proteins (known as P680) to a pheophytin acceptor, resulting in a P680* radical. The radical transfers the electron to a firmly bound a plastoquinone (PQ) called QA, which transfers it to a second, not firmly bound PQ, called QB. When QB is fully reduced and protonated to PLASTOQUINOL-1 (PQH2) form, it diffuses from the QB-binding site into the lipid matrix of the membrane (for more information see photosystem II). The path between the two photosystems is not direct. The QB plastoquinone first transfers the electrons to a third complex, the plastoquinol--plastocyanin reductase (better known as the cytochrome b6f complex monomer), where the electrons are transferred to the protein plastocyanin. Finally plastocyanin travels to photosystem I, and delivers the electrons to one of its components, P700, which is located on the inside of the thylakoids (the lumen). photosystem I (PS I) catalyzes the light driven electron transfer from plastocyanin to a ferredoxin, which is on the stromal side of the membrane. As in photosystem II, photosystem I performs both light capturing and electron transfer. The light capturing is performed by the large antenna system that consists of 90 antenna chlorophylls and 22 carotenoids. The electron transport chain consists of six chlorophylls, two phylloquinones and three [4Fe-4S] iron-sulfur clusters. The electron transfer chain of PS I starts with P700, a heterodimer of a chlorophyll a and a chlorophyll a' (the C13 epimer of chlorophyll a). As in photosystem II, a high energy electron is removed from P700 after excitation by light, and that electron is transferred through the system. The role of the electron delivered from photosystem II by plastocyanin is to re-reduce P700. From P700 the electron is transferred stepwise to A (a chlorophyll a molecule), A0 (another chlorophyll a molecule), A1 (a phylloquinone molecule) and then through three 4Fe4S clusters, named FX, FA and FB. From the terminal 4Fe4S cluster, FB, the electron is transferred to the 2Fe2S cluster of a ferredoxin, which leaves photosystem I and transfers the electron to the ferredoxin-NADP oxidoreductase (EC 1.18.1.2), where NADP+ is finally reduced to NADPH. Under conditions of iron limitation, a flavodoxin may replace the ferredoxin [PMID 15977059]. Cyanobacterial PS I can exist in both trimeric and monomeric forms. The trimeric form has been shown to be the prominent oligomeric state at low light intensity. The monomeric unit of PSI from Synechococcus elongatus consists of 12 protein subunits, to which 127 cofactors are non-covalently bound. Some components of photosystem I and photosystem II in plants are different from those in photosynthetic microbes.
